A KEGG organism pathway
Organism: Ehrlichia sp. JZT12 (Prokaryotes > Bacteria > Alphaproteobacteria > Ehrlichia)
Genes are placed on KEGG's reference pathway by orthology. The organism may not use every step.

[Reactions]
- L-Aspartate => 4-Phospho-L-aspartate. ATP + L-Aspartate <=> ADP + 4-Phospho-L-aspartate (R00480, EC 2.7.2.4). Catalysed by aspartate kinase: K6025_01420.
- Pyruvate + L-Aspartate 4-semialdehyde => (2S,4S)-4-Hydroxy-2,3,4,5-tetrahydrodipicolinate. L-Aspartate 4-semialdehyde + Pyruvate <=> (2S,4S)-4-Hydroxy-2,3,4,5-tetrahydrodipicolinate + H2O (R10147, EC 4.3.3.7). Catalysed by 4-hydroxy-tetrahydrodipicolinate synthase: dapA (K6025_02125).

[Other genes on the map]
- K6025_00735: aspartate-semialdehyde dehydrogenase [K00133; EC 1.2.1.11]

This pathway is Monobactam biosynthesis - Ehrlichia sp. JZT12.
KEGG pathway ehj00261
Class: Metabolism > Biosynthesis of other secondary metabolites
